A KEGG organism pathway
Organism: Flavobacterium covae (Prokaryotes > Bacteria > Bacteroidota > Flavobacterium)
Derived from the reference map by orthology, which does not show that the pathway is active here.

Interactions and regulation (reference wiring, genes placed by orthology)
* beta-Lactam antibiotics inhibits AWN65_00105 [mrcA], AWN65_11865 [mrdA], AWN65_11455 [ftsI] and AWN65_04720 [tolC]/AWN65_12295 [tolC]/AWN65_13170 [tolC].
* beta-Lactam antibiotics activates AWN65_03725 [blaR1].
* AWN65_03725 [blaR1] inhibits AWN65_03720 [blaI].

Genes
* AWN65_03725: hypothetical protein [K02172]
* AWN65_03720: transcriptional regulator [K02171]
* AWN65_04720: transporter [K12340]
* AWN65_12295: transporter [K12340]
* AWN65_13170: transporter [K12340]
* AWN65_00105: penicillin-binding protein [K05366; EC 2.4.99.28, 3.4.16.4]
* AWN65_11865: penicillin-binding protein [K05515; EC 3.4.16.4]
* AWN65_11455: penicillin-binding protein [K03587; EC 3.4.16.4]

Name of this pathway: beta-Lactam resistance - Flavobacterium covae
KEGG pathway fcv01501
Class: Human Diseases > Drug resistance: antimicrobial
